MapMan bin: Protein biosynthesis > mRNA quality control > Exon Junction complex (EJC) > peripheral components > component ACINUS
Species: Setaria viridis
Database: MapMan bin assignment (PLAZA 5.0)
Identifier: 17.3.1.2.4
Parent bin: Protein biosynthesis > mRNA quality control > Exon Junction complex (EJC) > peripheral components

Genes assigned to this bin (2):
- LOC117845226 (uncharacterized LOC117845226)
- Sevir.9G387532
